Organism: Marchantia polymorpha
Source: MapMan bin assignment (MapMan store resource 538)

Genes assigned to this bin (1):
- mapoly0014s0207

MapMan bin: RNA processing > pre-RNA splicing > U2-type-intron-specific major spliceosome > U4/U6 small nuclear ribonucleoprotein particle (snRNP) > protein factor (PRPF3)
Identifier: 16.1.1.3.1
Parent bin: RNA processing > pre-RNA splicing > U2-type-intron-specific major spliceosome > U4/U6 small nuclear ribonucleoprotein particle (snRNP)
